Organism: Utricularia gibba
Source: MapMan bin assignment (PLAZA 5.0)

Metal cation transporter (17):
unitig_52.g17465, unitig_88.g27754, unitig_62.g23258, unitig_699.g19854, unitig_899.g15427, unitig_0.g2730, unitig_22.g6648, unitig_85.g27264, unitig_26.g9152, unitig_750.g28486, unitig_22.g6853, unitig_8.g3184, unitig_744.g24705, unitig_578.g16372, unitig_8.g4731, unitig_8.g4730, unitig_62.g23620

Metal cation transporter (3):
unitig_0.g892, unitig_744.g24196, unitig_748.g7439

MapMan bin: Solute transport > channels > CorA family
Identifier: 24.3.3
Parent bin: Solute transport > channels
Child terms with annotated genes: Solute transport > channels > CorA family > metal cation transporter (MRS/MGT) (17); Solute transport > channels > CorA family > metal cation transporter (CorA) (3)
